Isoleucine, leucine, valine biosynthesis in Leadbettera azotonutricia ZAS-9

Genome GCF_000214355.1 (Spirochaetota); 9 of 11 orthologous groups present.

- IlvB, Acetolactate synthase large subunit (COG0028; EC 2.2.1.6): TREAZ_RS10975 (WP_015711929.1, 553 aa), TREAZ_RS13895 (WP_015712519.1, 583 aa)
  2 pyruvate + H(+) = (2S)-2-acetolactate + CO2
- IlvH, Acetolactate synthase small subunit (COG0440; EC 2.2.1.6): TREAZ_RS13925 (WP_015712525.1, 176 aa)
  2 pyruvate + H(+) = (2S)-2-acetolactate + CO2
- IlvC, Ketol-acid reductoisomerase (COG0059; EC 1.1.1.86): TREAZ_RS13920 (WP_015712524.1, 333 aa)
  (1) (2R)-2,3-dihydroxy-3-methylbutanoate + NADP(+) = (2S)-2-acetolactate + NADPH + H(+). (2) (2R,3R)-2,3-dihydroxy-3-methylpentanoate + NADP(+) = (S)-2-ethyl-2-hydroxy-3-oxobutanoate + NADPH + H(+)
- IlvD, Dihydroxyacid dehydratase (COG0129; EC 4.2.1.9): TREAZ_RS13900 (WP_015712520.1, 552 aa)
  (2R)-2,3-dihydroxy-3-methylbutanoate = 3-methyl-2-oxobutanoate + H2O
- LeuA, Isopropylmalate synthase (COG0119; EC 2.3.3.13): TREAZ_RS13010 (WP_015712337.1, 521 aa), TREAZ_RS13910 (WP_015712522.1, 533 aa), TREAZ_RS13915 (WP_015712523.1, 512 aa)
  3-methyl-2-oxobutanoate + acetyl-CoA + H2O = (2S)-2-isopropylmalate + CoA + H(+)
- LeuC, 3-isopropylmalate dehydratase large subunit (COG0065; EC 4.2.1.33): TREAZ_RS01305 (WP_015709984.1, 427 aa)
  (2R,3S)-3-isopropylmalate = (2S)-2-isopropylmalate
- LeuD, 3-isopropylmalate dehydratase small subunit (COG0066; EC 4.2.1.33): TREAZ_RS01310 (WP_015709985.1, 174 aa)
  (2R,3S)-3-isopropylmalate = (2S)-2-isopropylmalate
- IlvE, Branched-chain amino acid aminotransferase (COG0115; EC 2.6.1.42): TREAZ_RS07575 (WP_015711239.1, 282 aa), TREAZ_RS14050 (WP_015712551.1, 362 aa)
  L-leucine + 2-oxoglutarate = 4-methyl-2-oxopentanoate + L-glutamate
- AspB, Alanine aminotransferase (COG0436; EC 2.6.1.2): TREAZ_RS04815 (WP_015710691.1, 401 aa), TREAZ_RS08785 (WP_015711482.1, 403 aa), TREAZ_RS11185 (WP_015711972.1, 405 aa), TREAZ_RS11920 (WP_015712117.1, 440 aa)
  L-alanine + 2-oxoglutarate = pyruvate + L-glutamate
Not found in this genome: IlvA (COG1171), TyrB (COG1448)
